A KEGG organism pathway
Organism: Saccharothrix sp. 6-C (Prokaryotes > Bacteria > Actinomycetota > Saccharothrix)
Projected from a reference pathway through KEGG orthologs, so not all of it need apply to this organism.
Only part of this genome's gene assignments is listed here.

Reaction sequence 1 (genes listed for only part of it)
Step 1: beta-D-Glucose 6-phosphate => D-Glucono-1,5-lactone 6-phosphate. Reaction R02736.
Step 2: D-Glucono-1,5-lactone 6-phosphate => 6-Phospho-D-gluconate. D-Glucono-1,5-lactone 6-phosphate + H2O <=> 6-Phospho-D-gluconate (R02035, EC 3.1.1.31). Catalysed by 6-phosphogluconolactonase: pgl (IOD16_25160).
Step 3: 6-Phospho-D-gluconate => 2-Dehydro-3-deoxy-6-phospho-D-gluconate. Reaction R02036.
Step 4: 2-Dehydro-3-deoxy-6-phospho-D-gluconate <=> D-Glyceraldehyde 3-phosphate + Pyruvate (R05605, EC 4.1.2.14). Catalysed by 2-dehydro-3-deoxyphosphogluconate aldolase / (4S)-4-hydroxy-2-oxoglutarate aldolase: eda (IOD16_05230).

Reaction sequence 2 (genes listed for only part of it)
Step 1: beta-D-Glucose 6-phosphate => D-Glucono-1,5-lactone 6-phosphate. Reaction R02736 or R10907.
Step 2: D-Glucono-1,5-lactone 6-phosphate => 6-Phospho-D-gluconate. Reaction R02035 (pgl), as in step 2 of reaction sequence 1.
Step 3: 6-Phospho-D-gluconate => D-Ribulose 5-phosphate. 6-Phospho-D-gluconate + NADP+ <=> D-Ribulose 5-phosphate + CO2 + NADPH + H+ (R01528, EC 1.1.1.44). Catalysed by 6-phosphogluconate dehydrogenase: gndA (IOD16_28100), gnd (IOD16_36620). Alternatively: 6-Phospho-D-gluconate + NAD+ <=> D-Ribulose 5-phosphate + CO2 + NADH + H+ (R10221, EC 1.1.1.343). Catalysed by 6-phosphogluconate dehydrogenase: gndA, gnd.

Further reactions
- D-Ribulose 5-phosphate <=> D-Xylulose 5-phosphate (R01529, EC 5.1.3.1). Catalysed by ribulose-phosphate 3-epimerase: rpe (IOD16_25305).
- Sedoheptulose 7-phosphate + D-Glyceraldehyde 3-phosphate <=> D-Erythrose 4-phosphate + D-Fructose 6-phosphate (R08575, EC 2.2.1.2). Catalysed by transaldolase: tal (IOD16_25140).
- D-Fructose 1,6-bisphosphate <=> D-Glyceraldehyde 3-phosphate. D-Fructose 1,6-bisphosphate <=> Glycerone phosphate + D-Glyceraldehyde 3-phosphate (R01068, EC 4.1.2.13). Catalysed by fructose-bisphosphate aldolase, class II: fbaA (IOD16_35545).
- D-Xylulose 5-phosphate => D-Glyceraldehyde 3-phosphate. D-Xylulose 5-phosphate + Orthophosphate <=> Acetyl phosphate + D-Glyceraldehyde 3-phosphate + H2O (R01621, EC 4.1.2.9). Catalysed by xylulose-5-phosphate/fructose-6-phosphate phosphoketolase: IOD16_23665.
- D-Fructose 1,6-bisphosphate => D-Fructose 6-phosphate. D-Fructose 1,6-bisphosphate + H2O <=> D-Fructose 6-phosphate + Orthophosphate (R00762, EC 3.1.3.11). Catalysed by fructose-1,6-bisphosphatase II: glpX (IOD16_00995).
- 2-Deoxy-D-ribose 5-phosphate <=> D-Glyceraldehyde 3-phosphate. 2-Deoxy-D-ribose 5-phosphate <=> D-Glyceraldehyde 3-phosphate + Acetaldehyde (R01066, EC 4.1.2.4). Catalysed by deoxyribose-phosphate aldolase: deoC (IOD16_32680).

Name of this pathway: Pentose phosphate pathway - Saccharothrix sp. 6-C
KEGG pathway sacx00030
Class: Metabolism > Carbohydrate metabolism

The pentose phosphate pathway is a process of glucose turnover that produces NADPH as reducing equivalents and pentoses as essential parts of nucleotides. There are two different phases in the pathway. One is irreversible oxidative phase in which glucose-6P is converted to ribulose-5P by oxidative decarboxylation, and NADPH is generated. The other is reversible non-oxidative phase in which phosphorylated sugars are interconverted to generate xylulose-5P, ribulose-5P, and ribose-5P. Phosphoribosyl pyrophosphate (PRPP) formed from ribose-5P is an activated compound used in the biosynthesis of histidine and purine/pyrimidine nucleotides. This pathway map also shows the Entner-Doudoroff pathway where 6-P-gluconate is dehydrated and then cleaved into pyruvate and glyceraldehyde-3P.

Modules complete in this genome
- Pentose phosphate pathway, non-oxidative phase, fructose-6P => ribose-5P (M00007)
- Entner-Doudoroff pathway, glucose-6P => glyceraldehyde-3P + pyruvate (M00008)
